Vitamin B6 metabolism in Gabonia massiliensis DSM 100571
Subsystem of AGORA2 Gabonia massiliensis DSM 100571, a genome-scale metabolic model of Gabonia massiliensis DSM 100571, version 2.01. It holds 10 reactions and 6 genes.
Reactions are grouped by the subsystem they have in other AGORA2 strains.

reaction | equation | compartment | EC | gene rule | PMID
Erythronate 4-phosphate (4per) dehydrogenase | 4-Phospho-D-erythronate + NAD+ <=> H+ + NADH + 2-Oxo-3-hydroxy-4-phosphobutanoate | cytoplasm | 1.1.1.290 | BN2628_RS11615 | -
O-Phospho-4-hydroxy-L-threonine:2-oxoglutarate aminotransferase | L-glutamate + 2-Oxo-3-hydroxy-4-phosphobutanoate <=> 2-Oxoglutarate + O-Phospho-4-hydroxy-L-threonine | cytoplasm | 2.6.1.52 | BN2628_RS15740 | -
4-Hydroxy-L-threonine synthase | H2O + O-Phospho-4-hydroxy-L-threonine => 4-Hydroxy-L-threonine + phosphate | cytoplasm | 4.2.3.1 | BN2628_RS12870 | -
NAD-dependent threonine 4-phosphate dehydrogenase | NAD+ + O-Phospho-4-hydroxy-L-threonine <=> 2-Amino-3-oxo-4-phosphonooxybutyrate + H+ + NADH | cytoplasm | 1.1.1.262 | BN2628_RS07000 | -
4-(phosphonooxy)threonine:NAD oxidoreductase | NAD+ + O-Phospho-4-hydroxy-L-threonine <=> 3-Amino-2-oxopropyl phosphate + CO2 + NADH | cytoplasm | - | BN2628_RS07000 | -
pyridoxine 5-phosphate synthase | 3-Amino-2-oxopropyl phosphate + 1-deoxy-D-xylulose 5-phosphate => 2 H2O + H+ + Pyridoxine 5-phosphate + phosphate | cytoplasm | 2.6.99.2 | BN2628_RS00830 | -
Pyridoxine 5-Phosphate Oxidase | O2 + Pyridoxine 5-phosphate => Hydrogen peroxide + Pyridoxal 5-phosphate | cytoplasm | 1.4.3.5 | BN2628_RS14390 | -
pyridoxine 5-phosphate oxidase (anaerboic | NAD+ + Pyridoxine 5-phosphate => H+ + NADH + Pyridoxal 5-phosphate | cytoplasm | 1.4.3.5 | - | -
Pyridoxamine 5-Phosphate Oxidase | H2O + O2 + Pyridoxamine 5-phosphate => Hydrogen peroxide + Ammonium + Pyridoxal 5-phosphate | cytoplasm | 1.4.3.5 | BN2628_RS14390 | -
Pyridoxal Kinase | ATP + Pyridoxal => ADP + H+ + Pyridoxal 5-phosphate | cytoplasm | 2.7.1.35 | - | -

Genes: BN2628_RS12870, BN2628_RS15740, BN2628_RS14390, BN2628_RS00830, BN2628_RS11615, BN2628_RS07000